Organism: Chryseobacterium fistulae. Proteins placed by automatic annotation (unreviewed entries).

Sub-pathway: D-alanine from L-alanine
Step 1 of 1: alanine racemase (EC 5.1.1.1). Genes: alr1 (CHRY9393_00641, A0A6N4XKF7)
  L-alanine = D-alanine [RHEA:20249]

Pathway: D-alanine biosynthesis (amino-acid biosynthesis) in Chryseobacterium fistulae.
